Organism: Homo sapiens

Predicted complexes listed under this subunit:
ZFP36L1, [this subunit] [hu.MAP3]
ZFP36L1, [this subunit], AMDHD1 [hu.MAP3]

Subunit: KLHL23